Clusters of the STRING functional association network
Organism: Brachypodium distachyon

Cellular response to glucose starvation, and ASC domain superfamily: A0A0Q3GE91, LOC100844830, LOC100841659, A0A2K2D9R3, I1GKM6_BRADI, I1GQZ5_BRADI, I1HUM6_BRADI, I1HXF3_BRADI, I1I542_BRADI, I1IBY8_BRADI, I1IX12_BRADI
Nucleotide-activated protein kinase complex: A0A2K2D9R3, I1GKM6_BRADI, I1HXF3_BRADI, I1I542_BRADI, I1IBY8_BRADI
Mixed, incl. AMP-activated protein kinase, glycogen-binding domain, and CBS domain-containing protein CBSX3, CBS domain: A0A0Q3G8R1, LOC100836774, I1GNK1_BRADI, I1HAQ8_BRADI, I1IDY1_BRADI, I1IIT2_BRADI
Mixed, incl. Post-translational protein targeting to endoplasmic reticulum membrane, and Oligosaccharyltransferase complex: LOC100832461, LOC100822845, LOC100833937, LOC100839659, A0A0Q3HAD1, A0A0Q3QMT0, A0A2K2CP60, A0A2K2CUX1, A0A2K2D4T6, A0A2K2DEX2, A0A2K2DN92, I1GMX7_BRADI, I1GNW8_BRADI, I1GVN6_BRADI, I1GX20_BRADI, I1GYK6_BRADI, I1H1B4_BRADI, I1H2P4_BRADI, I1H6M1_BRADI, I1H6X2_BRADI, I1H859_BRADI, I1HA65_BRADI, I1HAL3_BRADI, I1HHI0_BRADI, I1HIB1_BRADI, I1HJ35_BRADI, I1HMZ0_BRADI, I1HN83_BRADI, I1HNP6_BRADI, I1HT88_BRADI, I1HUG4_BRADI, I1HVN7_BRADI, I1HW95_BRADI, I1HXW4_BRADI, I1HZS4_BRADI, I1HZY7_BRADI, I1I092_BRADI, I1I2C3_BRADI, I1I5F9_BRADI, I1IMU9_BRADI, I1INW3_BRADI, I1IPI4_BRADI, I1IV99_BRADI, I1IVE7_BRADI, I1IWM0_BRADI, I1IZ90_BRADI, I1IZD7_BRADI, I1J3B3_BRADI
Calcineurin B-like, and NAF domain: A0A0Q3K1H3, I1GUK9_BRADI, I1HD52_BRADI, I1HND3_BRADI, I1I9Q2_BRADI, I1IU58_BRADI
Mixed, incl. Post-translational protein targeting to endoplasmic reticulum membrane, and Oligosaccharyltransferase complex: LOC100832461, LOC100822845, LOC100839659, A0A0Q3HAD1, A0A0Q3QMT0, A0A2K2CP60, A0A2K2CUX1, A0A2K2D4T6, A0A2K2DEX2, A0A2K2DN92, I1GVN6_BRADI, I1GX20_BRADI, I1GYK6_BRADI, I1H1B4_BRADI, I1H2P4_BRADI, I1H6M1_BRADI, I1H6X2_BRADI, I1H859_BRADI, I1HA65_BRADI, I1HAL3_BRADI, I1HHI0_BRADI, I1HIB1_BRADI, I1HN83_BRADI, I1HNP6_BRADI, I1HT88_BRADI, I1HUG4_BRADI, I1HW95_BRADI, I1HXW4_BRADI, I1HZS4_BRADI, I1HZY7_BRADI, I1I2C3_BRADI, I1I5F9_BRADI, I1IMU9_BRADI, I1INW3_BRADI, I1IPI4_BRADI, I1IV99_BRADI, I1IVE7_BRADI, I1IWM0_BRADI, I1IZ90_BRADI, I1IZD7_BRADI, I1J3B3_BRADI
Calcineurin B-like, and NAF domain: LOC100835402, LOC100846918, A0A0Q3H4L9, A0A0Q3QRE1, LOC100824711, A0A2K2DEQ4, I1GQZ8_BRADI, I1GXH6_BRADI, I1H421_BRADI, I1HA93_BRADI, I1HAY2_BRADI, I1HKU7_BRADI, I1HPX0_BRADI, I1I693_BRADI, I1I7E6_BRADI, I1IFZ4_BRADI, CBL2
Calcineurin B-like, and Inorganic ion import across plasma membrane: LOC100835402, LOC100846918, A0A0Q3H4L9, A0A0Q3QRE1, LOC100824711, I1GXH6_BRADI, I1H421_BRADI, I1HAY2_BRADI, I1I693_BRADI, I1I7E6_BRADI, I1IFZ4_BRADI
Calcineurin B-like, and Sodium ion import across plasma membrane: LOC100835402, LOC100846918, A0A0Q3H4L9, LOC100824711, I1GXH6_BRADI, I1I7E6_BRADI
Mixed, incl. Post-translational protein targeting to endoplasmic reticulum membrane, and Oligosaccharyltransferase complex: LOC100832461, LOC100822845, A0A0Q3QMT0, A0A2K2CP60, A0A2K2D4T6, A0A2K2DEX2, A0A2K2DN92, I1GVN6_BRADI, I1GX20_BRADI, I1GYK6_BRADI, I1H1B4_BRADI, I1H2P4_BRADI, I1H6M1_BRADI, I1H859_BRADI, I1HA65_BRADI, I1HAL3_BRADI, I1HHI0_BRADI, I1HIB1_BRADI, I1HN83_BRADI, I1HNP6_BRADI, I1HUG4_BRADI, I1HW95_BRADI, I1HXW4_BRADI, I1HZS4_BRADI, I1HZY7_BRADI, I1I2C3_BRADI, I1I5F9_BRADI, I1IMU9_BRADI, I1INW3_BRADI, I1IPI4_BRADI, I1IV99_BRADI, I1IVE7_BRADI, I1IWM0_BRADI, I1IZD7_BRADI, I1J3B3_BRADI
Mixed, incl. Oligosaccharyltransferase complex, and Oligosaccharyl transferase activity: LOC100822845, A0A0Q3QMT0, A0A2K2D4T6, A0A2K2DEX2, A0A2K2DN92, I1GX20_BRADI, I1H1B4_BRADI, I1H2P4_BRADI, I1H6M1_BRADI, I1HA65_BRADI, I1HHI0_BRADI, I1HIB1_BRADI, I1HN83_BRADI, I1HUG4_BRADI, I1HZS4_BRADI, I1IMU9_BRADI, I1IVE7_BRADI, I1IZD7_BRADI, I1J3B3_BRADI
Mo25-like, and STE20-related kinase adapter protein alpha/beta-like: LOC100823789, LOC100830421, A0A0Q3N8A8, LOC100835605, I1GRR2_BRADI, I1GSX9_BRADI, I1GU46_BRADI, I1GYL3_BRADI, I1H593_BRADI, I1HI59_BRADI
Mo25-like, and STE20-related kinase adapter protein alpha/beta-like: LOC100830421, I1GRR2_BRADI, I1GU46_BRADI, I1GYL3_BRADI, I1H593_BRADI
NAF domain, and TB2/DP1, HVA22 family: I1GTH5_BRADI, I1HHN8_BRADI, I1HRS7_BRADI, I1HSX2_BRADI, I1ILN1_BRADI
Oligosaccharyltransferase complex, and Oligosaccharyl transferase activity: A0A2K2DEX2, I1H1B4_BRADI, I1H2P4_BRADI, I1HA65_BRADI, I1HHI0_BRADI, I1HUG4_BRADI, I1IMU9_BRADI, I1IVE7_BRADI, I1IZD7_BRADI, I1J3B3_BRADI
Plant bZIP transcription factors, and MAPK signaling pathway - plant: A0A0Q3E5D4, LOC100842449, A0A0Q3GI47, LOC100837455, LOC100822382, LOC100834563, LOC100827454, A0A0Q3KZ70, LOC100841768, A0A0Q3PA61, LOC100846902, A0A2K2CEN6, A0A2K2CXM0, A0A2K2D7D6, LOC100829095, I1GMZ0_BRADI, I1GQB4_BRADI, I1GRE0_BRADI, I1GSA7_BRADI, I1GU48_BRADI, I1GXY5_BRADI, MKK3-2, I1GZV5_BRADI, I1H4V8_BRADI, I1H725_BRADI, I1HFT2_BRADI, I1HH51_BRADI, I1HI90_BRADI, I1HNW5_BRADI, I1HQ03_BRADI, I1HTB7_BRADI, I1HTK7_BRADI, I1HZA6_BRADI, I1I692_BRADI, I1I6D9_BRADI, I1I7U3_BRADI, I1IAE4_BRADI, I1IH10_BRADI, I1IPB4_BRADI, I1IPJ8_BRADI, I1IQQ5_BRADI, I1ISF1_BRADI, I1IUU3_BRADI, I1IXT7_BRADI, I1J3S8_BRADI
Plant bZIP transcription factors, and MAPK signaling pathway - plant: A0A0Q3E5D4, LOC100842449, A0A0Q3GI47, LOC100822382, LOC100834563, LOC100827454, A0A0Q3KZ70, LOC100841768, LOC100846902, A0A2K2CEN6, A0A2K2D7D6, I1GMZ0_BRADI, I1GQB4_BRADI, I1GSA7_BRADI, I1GU48_BRADI, I1GXY5_BRADI, MKK3-2, I1GZV5_BRADI, I1H4V8_BRADI, I1H725_BRADI, I1HFT2_BRADI, I1HH51_BRADI, I1HI90_BRADI, I1HNW5_BRADI, I1HQ03_BRADI, I1HTB7_BRADI, I1HTK7_BRADI, I1HZA6_BRADI, I1I692_BRADI, I1I6D9_BRADI, I1I7U3_BRADI, I1IAE4_BRADI, I1IH10_BRADI, I1IPB4_BRADI, I1IPJ8_BRADI, I1IQQ5_BRADI, I1ISF1_BRADI, I1IXT7_BRADI, I1J3S8_BRADI
MAPK signaling pathway - plant, and Plant bZIP transcription factors: A0A0Q3E5D4, A0A0Q3GI47, LOC100834563, LOC100827454, LOC100841768, LOC100846902, A0A2K2CEN6, I1GMZ0_BRADI, I1GQB4_BRADI, I1GSA7_BRADI, I1GXY5_BRADI, I1GZV5_BRADI, I1H4V8_BRADI, I1H725_BRADI, I1HFT2_BRADI, I1HH51_BRADI, I1HNW5_BRADI, I1HQ03_BRADI, I1HTB7_BRADI, I1HTK7_BRADI, I1HZA6_BRADI, I1I692_BRADI, I1I6D9_BRADI, I1I7U3_BRADI, I1IAE4_BRADI, I1IH10_BRADI, I1IQQ5_BRADI, I1IXT7_BRADI, I1J3S8_BRADI
MAPK signaling pathway - plant: A0A0Q3E5D4, A0A0Q3GI47, LOC100846902, A0A2K2CEN6, I1GMZ0_BRADI, I1GQB4_BRADI, I1GSA7_BRADI, I1GXY5_BRADI, I1GZV5_BRADI, I1H4V8_BRADI, I1H725_BRADI, I1HFT2_BRADI, I1HH51_BRADI, I1HNW5_BRADI, I1HQ03_BRADI, I1HTB7_BRADI, I1HTK7_BRADI, I1HZA6_BRADI, I1I692_BRADI, I1I6D9_BRADI, I1I7U3_BRADI, I1IAE4_BRADI, I1IH10_BRADI, I1J3S8_BRADI
Mixed, incl. Negative regulation of protein serine/threonine phosphatase activity, and Peptidyl-threonine dephosphorylation: A0A0Q3E5D4, LOC100846902, A0A2K2CEN6, I1GMZ0_BRADI, I1GQB4_BRADI, I1GSA7_BRADI, I1GXY5_BRADI, I1H4V8_BRADI, I1H725_BRADI, I1HFT2_BRADI, I1HH51_BRADI, I1HNW5_BRADI, I1HTB7_BRADI, I1HTK7_BRADI, I1HZA6_BRADI, I1I692_BRADI, I1I6D9_BRADI, I1J3S8_BRADI
Negative regulation of protein serine/threonine phosphatase activity, and PPM-type phosphatase, divalent cation binding: LOC100846902, I1GMZ0_BRADI, I1GSA7_BRADI, I1GXY5_BRADI, I1H725_BRADI, I1HFT2_BRADI, I1HH51_BRADI, I1HNW5_BRADI, I1HTB7_BRADI, I1HZA6_BRADI, I1I6D9_BRADI, I1J3S8_BRADI
Negative regulation of protein serine/threonine phosphatase activity, and Peptidyl-threonine dephosphorylation: I1GXY5_BRADI, I1H725_BRADI, I1HFT2_BRADI, I1HH51_BRADI, I1HZA6_BRADI, I1I6D9_BRADI
Oligosaccharyltransferase complex: I1H1B4_BRADI, I1H2P4_BRADI, I1HA65_BRADI, I1HUG4_BRADI, I1IMU9_BRADI
Mixed, incl. Serine/threonine phosphatases, family 2C, catalytic domain, and Plant bZIP transcription factors: A0A0Q3E5D4, A0A2K2CEN6, I1GQB4_BRADI, I1H4V8_BRADI, I1HTK7_BRADI, I1I692_BRADI
Mixed, incl. Tyrosine kinase, catalytic domain, and Induced systemic resistance, ethylene mediated signaling pathway: LOC100842449, A0A2K2D7D6, MKK3-2, I1IPB4_BRADI, I1ISF1_BRADI
Transcription repressor KANADI, and Serine-threonine/tyrosine-protein kinase, catalytic domain: LOC100844840, LOC100842585, LOC100829715, I1GW53_BRADI, I1ID43_BRADI
Mixed, incl. Lysin motif, and Domain with 2 conserved Trp (W) residues: LOC100826151, A0A0Q3GL40, LOC100843544, LOC100826264, I1ITF6_BRADI
Mixed, incl. Enzyme-linked receptor protein signaling pathway, and Serine/threonine-protein kinase-like protein CCR3/CCR4: A0A0Q3EM07, LOC100841210, A0A0Q3GAE8, A0A0Q3GYF0, A0A0Q3H9E5, A0A0Q3IM49, A0A0Q3J220, A0A0Q3K2V5, A0A0Q3KEP2, LOC100841098, A0A0Q3LD35, A0A0Q3PFM7, A0A0Q3S771, A0A2K2CLX5, A0A2K2CLY4, A0A2K2D259, A0A2K2D5A7, A0A2K2D6D1, A0A2K2DB39, A0A2K2DRH9, I1GV13_BRADI, I1HDK1_BRADI, I1HK37_BRADI, I1IBF6_BRADI, I1ICF3_BRADI, I1IWB1_BRADI, I1J0B2_BRADI
Mixed, incl. Enzyme-linked receptor protein signaling pathway, and Growth factor receptor cysteine-rich domain superfamily: A0A0Q3EM07, LOC100841210, A0A0Q3GYF0, A0A0Q3J220, A0A0Q3K2V5, LOC100841098, A0A0Q3LD35, A0A0Q3PFM7, A0A0Q3S771, A0A2K2CLX5, A0A2K2D259, A0A2K2D5A7, A0A2K2DRH9, I1HDK1_BRADI, I1HK37_BRADI, I1IBF6_BRADI, I1ICF3_BRADI, I1IWB1_BRADI, I1J0B2_BRADI
Mixed, incl. Growth factor receptor cysteine-rich domain superfamily, and Blue light signaling pathway: A0A0Q3EM07, LOC100841210, A0A0Q3GYF0, A0A0Q3J220, A0A0Q3K2V5, LOC100841098, A0A0Q3PFM7, A0A2K2CLX5, A0A2K2D5A7, I1HDK1_BRADI, I1IBF6_BRADI, I1ICF3_BRADI, I1IWB1_BRADI, I1J0B2_BRADI
Mixed, incl. MCAfunc domain, and EGF domain, unclasssified subfamily: A0A0Q3EM07, A0A0Q3K2V5, A0A0Q3PFM7, A0A2K2D5A7, I1IBF6_BRADI, I1IWB1_BRADI
Mixed, incl. Blue light signaling pathway, and Growth factor receptor cysteine-rich domain superfamily: LOC100841210, A0A0Q3GYF0, A0A0Q3J220, LOC100841098, I1HDK1_BRADI, I1J0B2_BRADI
Mixed, incl. ICP0-binding domain of Ubiquitin-specific protease 7, and Proline-rich receptor-like protein kinase PERK1-13-like: A0A0Q3LD35, A0A0Q3S771, A0A2K2D259, A0A2K2DRH9, I1HK37_BRADI
Mixed, incl. Serine/threonine-protein kinase-like protein CCR3/CCR4, and Thaumatin family: A0A0Q3GAE8, A0A0Q3H9E5, A0A0Q3KEP2, A0A2K2D6D1, I1GV13_BRADI
Mixed, incl. Domain of unknown function (DUF3403), and EGF domain, unclasssified subfamily: A0A0Q3GBV4, LOC100840261, A0A0Q3GZ66, LOC100827440, LOC100832443, LOC100845648
Mixed, incl. Ethylene-responsive protein kinase Le-CTR1, and S-adenosyl-L-methionine-dependent methyltransferase, putative: LOC100844016, LOC100843063, LOC100829184, A0A2K2D2K5, LOC100828846, LOC100841668, I1GN95_BRADI, I1H4U8_BRADI, I1H6P5_BRADI, I1HMG2_BRADI, I1HVI2_BRADI, I1HZ57_BRADI, I1ISD7_BRADI, I1ISI4_BRADI, I1ITL0_BRADI
Hsp90 protein binding, and Ethylene-responsive protein kinase Le-CTR1: LOC100843063, I1GN95_BRADI, I1HVI2_BRADI, I1HZ57_BRADI, I1ISD7_BRADI, I1ITL0_BRADI
Translocon-associated protein beta (TRAPB), and Oligosaccharyl transferase complex, subunit OST3/OST6: A0A0Q3QMT0, A0A2K2DN92, I1GX20_BRADI, I1HN83_BRADI, I1HZS4_BRADI
Mixed, incl. S-adenosyl-L-methionine-dependent methyltransferase, putative, and Domain of unknown function (DUF4535): LOC100829184, I1H4U8_BRADI, I1H6P5_BRADI, I1HMG2_BRADI, I1ISI4_BRADI
Mixed, incl. Tyrosine-protein kinase, catalytic domain, and Transmembrane receptor protein tyrosine kinase activity: LOC100840959, I1GNX6_BRADI, I1HA66_BRADI, I1HEA9_BRADI, I1HZL1_BRADI, I1IPD5_BRADI
